CTP biosynthesis via salvage pathway in Staphylococcus lloydii

Class: Pyrimidine metabolism. Proteins placed by automatic annotation (unreviewed entries).

Sub-pathway: CTP from cytidine
Step 1 of 3: uridine/cytidine kinase (EC 2.7.1.48). Genes: udk (ISP08_06200, A0A7T1B217)
  cytidine + ATP = CMP + ADP + H(+) [RHEA:24674]
  uridine + ATP = UMP + ADP + H(+) [RHEA:16825]
